Organism: Zea mays NC350
Source: MaizeGDB_E2P2_NC350 E2P2 pathway table (computationally predicted pathway/genome database)

Reaction steps:
1. 3,8-divinyl chlorophyllide a + NADPH + H+ => chlorophyllide a + NADP+ (EC 1.3.1.75)
   enzyme: 3,8-divinyl protochlorophyllide a 8-vinyl-reductase (NADPH), encoded by Zm00036ab017470, Zm00036ab233020
2. chlorophyllide a + phytyl diphosphate + H+ => chlorophyll a + diphosphate (EC 2.5.1.62)
   enzyme: chlorophyll synthase, encoded by Zm00036ab295220

Genes (3): Zm00036ab017470, Zm00036ab233020, Zm00036ab295220

This is the pathway chlorophyll a biosynthesis I

Identifier: PWY-5086
Pathway class: Chlorophyll a Biosynthesis
Linked pathways: chlorophyll a -> chlorophyll a degradation I; chlorophyllide a -> 3,8-divinyl-chlorophyllide a biosynthesis I (aerobic, light-dependent)
Evidence in the reference record: author statement, computational

Summary (from the reference record of this pathway):
General Information: chlorophyll a (Chla) and chlorophyll b (Chlb) are light harvesting pigments that function to capture photons and transfer them to the reaction centers. Chla and Chlb share the same structure except for the side chain at C-7 which is a methyl group in Chla and a formyl group in Chlb. Chla biosynthesis occurs via a number of routes including the esterification of chlorophyllide a with phytyl diphosphate (this pathway). chlorophyll a is found in all green plants, cyanobacteria, euglenozoa, and all photosynthetic algae. Enzyme Information: The enzyme responsible for the esterification reaction (chlorophyll synthase) was shown to prefer phytyl diphosphate to geranylgeranyl diphosphate as cosubstrate, and could perform the esterification reaction both with Chla and Chlb.
